Glycogen biosynthesis in Tuber magnatum

Class: Glycan biosynthesis. Proteins placed by automatic annotation (unreviewed entries).

Member: glycogen(starch) synthase (EC 2.4.1.11). Genes: C7212DRAFT_285925 (A0A317SHC5)
  [(1->4)-alpha-D-glucosyl](n) + UDP-alpha-D-glucose = [(1->4)-alpha-D-glucosyl](n+1) + UDP + H(+) [RHEA:18549]
Other members. Genes: C7212DRAFT_353083 (A0A317SNA2)
